Target: Mfsd4b3
Organism: Rattus norvegicus (translated from human by orthology)
Evidence: text mining, prediction, high-throughput screens or automatic expansion of pathway diagrams; not curated as such by hand
Identifier: M0RAV5

Text-mined or predicted regulation:
- Transcription factors without a cited paper, each regulates transcription of Mfsd4b3: A0A8I5ZMQ8 [ENCODE-proximal, PAZAR, DoRothEA confidence D]; Ets1, Fos, Foxa1, Foxp1, Gata2, Gata3, Hnf4a, Tfap2c [PAZAR, DoRothEA confidence D]; Foxj2 [ReMap, DoRothEA confidence D]; Max, Rad21, Usf2 [ENCODE-proximal]; Mitf [HOCOMOCO, PAZAR, DoRothEA confidence C]